sulfoquinovosyl diacylglycerol biosynthesis

Organism: Triticum urartu
Source: WheataCyc enzyme list, placed on PMN pathways by enzyme name (computationally predicted pathway/genome database)

Steps:
1. UDP-α-D-glucose + sulfite + H+ => UDP-α-D-sulfoquinovopyranose + H2O (EC 3.13.1.1; RXN-1223)
   enzyme: UDP-sulfoquinovose synthase, encoded by TuG1812G0100002821.01
2. UDP-α-D-sulfoquinovopyranose + a 1,2-diacyl-sn-glycerol => a 1,2-diacyl-3-(6-sulfo-α-D-quinovosyl)-sn-glycerol + UDP + H+ (EC 2.4.1; RXN-1224)
   enzyme: sulfoquinovosyldiacylglycerol synthase, encoded by TuG1812G0300000585.01, TuG1812G0400002517.01, TuG1812G0200003340.01, TuG1812G0100002450.01

Genes (5): TuG1812G0100002821.01, TuG1812G0300000585.01, TuG1812G0400002517.01, TuG1812G0200003340.01, TuG1812G0100002450.01

Identifier: PWYQT-4427
Synonyms: SQDG biosynthesis
Pathway class: Fatty Acid and Lipid Biosynthesis
Evidence in the reference record: computational

Summary (from the reference record of this pathway):
Photosynthetic membranes, such as plant chloroplast membranes, need a certain amount of anionic lipids for their proper function. These anionic lipids can be either provided as phospholipids (i.e. phosphatidylglycerol) or sulfolipids (i.e. sulfoquinovosyldiacylglycerol or SQDG). SQDG is also classified as a glycolipid. However the characteristic structure of SQDG is the unique head group constituent sulfoquinovose, which is a derivative of glucose where 6-hydroxy is replaced by sulfonate. The synthesis of SQDG is not crucial under normal growth condition. It only becomes important when phosphate is limited[PMID 9465123]. Under such conditions, the increase of SQDG levels compensates the decrease of phospholipids and ensures a constant proportion of anionic lipids in chloroplast membranes [PMID 14675442].
